Organism: Pontibacter flavimaris. Proteins placed by automatic annotation (unreviewed entries).

Member: 6-carboxytetrahydropterin synthase (EC 4.1.2.50). Genes: A3841_05310 (A0A1Q5P8J6), A3841_04565 (A0A1Q5PAH7), A3841_02670 (A0A1Q5PB42)
  7,8-dihydroneopterin 3'-triphosphate + H2O = 6-carboxy-5,6,7,8-tetrahydropterin + triphosphate + acetaldehyde + 2 H(+) [RHEA:27966]
Member: 7-carboxy-7-deazaguanine synthase (EC 4.3.99.3). Genes: queE (A3841_11560, A0A1Q5PHK1)
  6-carboxy-5,6,7,8-tetrahydropterin + H(+) = 7-carboxy-7-carbaguanine + NH4(+) [RHEA:27974]

Pathway: 7-cyano-7-deazaguanine biosynthesis (purine metabolism) in Pontibacter flavimaris.
